# Solute transport > carrier-mediated transport > CDF superfamily > CDF family > metal cation transporter

Organism: Chenopodium quinoa
Source: MapMan bin assignment (PLAZA 5.0)

Genes assigned to this bin (2):
- LOC110687979 (metal tolerance protein C4-like)
- LOC110726732 (metal tolerance protein C4-like)

Identifier: 24.2.9.2.4
Parent bin: Solute transport > carrier-mediated transport > CDF superfamily > CDF family
